Pyrimidine metabolism - Borreliella japonica
KEGG pathway bjo00240
Organism: Borreliella japonica (Prokaryotes > Bacteria > Spirochaetota > Borreliella)
Derived from the reference map by orthology, which does not show that the pathway is active here.
Class: Metabolism > Nucleotide metabolism

## Pyrimidine ribonucleotide biosynthesis, UMP => UDP/UTP,CDP/CTP (module M00052, complete in this genome)
1. UMP <=> UDP. ATP + UMP <=> ADP + UDP (R00158, EC 2.7.4.22). Catalysed by uridylate kinase: pyrH (QIA21_03450).
2. UDP <=> UTP. ATP + UDP <=> ADP + UTP (R00156, EC 2.7.4.6). Catalysed by nucleoside-diphosphate kinase: QIA21_02925.
3. UTP => CTP. ATP + UTP + Ammonia <=> ADP + Orthophosphate + CTP (R00571, EC 6.3.4.2). Catalysed by CTP synthase: pyrG (QIA21_03470). Alternatively: ATP + UTP + L-Glutamine + H2O <=> ADP + Orthophosphate + CTP + L-Glutamate (R00573, EC 6.3.4.2). Catalysed by CTP synthase: pyrG.
4. CTP <=> CDP. ATP + CDP <=> ADP + CTP (R00570, EC 2.7.4.6). Catalysed by nucleoside-diphosphate kinase: QIA21_02925.

## Pyrimidine deoxyribonucleotide biosynthesis, UDP => dTTP (module M00938, partly present)
1. UDP => dUDP. Reaction R02018. No gene is listed for this step.
2. dUDP <=> dUTP. ATP + dUDP <=> ADP + dUTP (R02331, EC 2.7.4.6). Catalysed by nucleoside-diphosphate kinase: QIA21_02925.
3. dUTP => dUMP. Reaction R02100. No gene is listed for this step.
4. dUMP => dTMP. 5,10-Methylenetetrahydrofolate + dUMP + NADPH + H+ <=> Tetrahydrofolate + dTMP + NADP+ (R06613, EC 2.1.1.148). Catalysed by thymidylate synthase (FAD): thyX (QIA21_00145).
5. dTMP => dTDP. ATP + dTMP <=> ADP + dTDP (R02094, EC 2.7.4.9). Catalysed by dTMP kinase: tmk (QIA21_04610).
6. dTDP <=> dTTP. ATP + dTDP <=> ADP + dTTP (R02093, EC 2.7.4.6). Catalysed by nucleoside-diphosphate kinase: QIA21_02925.

## Further reactions
Uridine => UMP. ATP + Uridine <=> ADP + UMP (R00964, EC 2.7.1.48). Catalysed by uridine kinase: udk (QIA21_00690).
Uridine => UMP. UTP + Uridine <=> UDP + UMP (R00967). Catalysed by uridine kinase: udk.
Uridine => UMP. GTP + Uridine <=> GDP + UMP (R00968, EC 2.7.1.48). Catalysed by uridine kinase: udk.
Uridine => UMP. ITP + Uridine <=> IDP + UMP (R00970). Catalysed by uridine kinase: udk.
Uridine => UMP. dGTP + Uridine <=> dGDP + UMP (R01880). Catalysed by uridine kinase: udk.
Uridine => UMP. dTTP + Uridine <=> dTDP + UMP (R02097). Catalysed by uridine kinase: udk.
Uridine => UMP. dCTP + Uridine <=> dCDP + UMP (R02327). Catalysed by uridine kinase: udk.
Uridine => UMP. dUTP + Uridine <=> dUDP + UMP (R02332). Catalysed by uridine kinase: udk.
dUMP => dUDP. ATP + dUMP <=> ADP + dUDP (R02098, EC 2.7.4.9). Catalysed by dTMP kinase: tmk.
Deoxyuridine => dUMP. ATP + Deoxyuridine <=> ADP + dUMP (R02099, EC 2.7.1.21). Catalysed by thymidine kinase: QIA21_04600.
Thymidine => dTMP. ATP + Thymidine <=> ADP + dTMP (R01567, EC 2.7.1.21). Catalysed by thymidine kinase: QIA21_04600.
Cytidine => CMP. ATP + Cytidine <=> ADP + CMP (R00513, EC 2.7.1.48). Catalysed by uridine kinase: udk.
Cytidine => CMP. UTP + Cytidine <=> UDP + CMP (R00516). Catalysed by uridine kinase: udk.
CMP <=> CDP. ATP + CMP <=> ADP + CDP (R00512, EC 2.7.4.25). Catalysed by CMP/dCMP kinase: cmk (QIA21_01240), cmk (QIA21_04740).
dCDP <=> dCTP. ATP + dCDP <=> ADP + dCTP (R02326, EC 2.7.4.6). Catalysed by nucleoside-diphosphate kinase: QIA21_02925.
dCMP <=> dCDP. ATP + dCMP <=> ADP + dCDP (R01665, EC 2.7.4.25). Catalysed by CMP/dCMP kinase: cmk.
2'-Deoxy-5-hydroxymethylcytidine-5'-diphosphate => 2'-Deoxy-5-hydroxymethylcytidine-5'-triphosphate. 2'-Deoxy-5-hydroxymethylcytidine-5'-diphosphate + ATP <=> 2'-Deoxy-5-hydroxymethylcytidine-5'-triphosphate + ADP (R00139, EC 2.7.4.6). Catalysed by nucleoside-diphosphate kinase: QIA21_02925.
Deoxycytidine => Deoxyuridine. Deoxycytidine + H2O <=> Deoxyuridine + Ammonia (R02485, EC 3.5.4.5). Catalysed by cytidine deaminase: cdd (QIA21_03705).
Cytidine => CMP. GTP + Cytidine <=> GDP + CMP (R00517, EC 2.7.1.48). Catalysed by uridine kinase: udk.
Cytidine => CMP. dATP + Cytidine <=> dADP + CMP (R01548). Catalysed by uridine kinase: udk.
Cytidine => Uridine. Cytidine + H2O <=> Uridine + Ammonia (R01878, EC 3.5.4.5). Catalysed by cytidine deaminase: cdd.
Cytidine => CMP. dGTP + Cytidine <=> dGDP + CMP (R02091). Catalysed by uridine kinase: udk.
Cytidine => CMP. dCTP + Cytidine <=> dCDP + CMP (R02371). Catalysed by uridine kinase: udk.
Cytidine => CMP. dUTP + Cytidine <=> dUDP + CMP (R02372). Catalysed by uridine kinase: udk.
2',3'-Cyclic UMP => 3'-UMP. 2',3'-Cyclic UMP + H2O <=> 3'-UMP (R03538, EC 3.1.4.16). Catalysed by 2',3'-cyclic-nucleotide 2'-phosphodiesterase: QIA21_03130.
2',3'-Cyclic CMP => 3'-CMP. 2',3'-Cyclic CMP + H2O <=> 3'-CMP (R03929, EC 3.1.4.16). Catalysed by 2',3'-cyclic-nucleotide 2'-phosphodiesterase: QIA21_03130.

## Modules complete in this genome
Pyrimidine ribonucleotide biosynthesis, UMP => UDP/UTP,CDP/CTP (M00052)
